(R)-pantothenate biosynthesis in Haloferula luteola

Class: Cofactor biosynthesis. Proteins placed by automatic annotation (unreviewed entries).

Sub-pathway: (R)-pantoate from 3-methyl-2-oxobutanoate
Step 1 of 2: 3-methyl-2-oxobutanoate hydroxymethyltransferase (EC 2.1.2.11). Genes: panB (HNR46_002838, A0A840VFJ7)
  (6R)-5,10-methylene-5,6,7,8-tetrahydrofolate + 3-methyl-2-oxobutanoate + H2O = 2-dehydropantoate + (6S)-5,6,7,8-tetrahydrofolate [RHEA:11824]
Step 2 of 2: 2-dehydropantoate 2-reductase (EC 1.1.1.169). Genes: HNR46_000223 (A0A840UW41)
  (R)-pantoate + NADP(+) = 2-dehydropantoate + NADPH + H(+) [RHEA:16233]

Sub-pathway: beta-alanine from L-aspartate
Step 1 of 1: aspartate 1-decarboxylase (EC 4.1.1.11). Genes: panD (HNR46_003556, A0A840VKW9)
  L-aspartate + H(+) = beta-alanine + CO2 [RHEA:19497]

Sub-pathway: (R)-pantothenate from (R)-pantoate and beta-alanine
Step 1 of 1: pantoate--beta-alanine ligase (AMP-forming) (EC 6.3.2.1). Genes: panC (HNR46_001842, A0A840V0T7)
  (R)-pantoate + beta-alanine + ATP = (R)-pantothenate + AMP + diphosphate + H(+) [RHEA:10912]
